Glycine biosynthesis in Pullulanibacillus pueri

Class: Amino-acid biosynthesis. Proteins placed by automatic annotation (unreviewed entries).

Sub-pathway: glycine from L-serine
Step 1 of 1: glycine hydroxymethyltransferase (EC 2.1.2.1). Genes: glyA (GCM10007096_26240, A0A8J2ZX51)
  (6R)-5,10-methylene-5,6,7,8-tetrahydrofolate + glycine + H2O = (6S)-5,6,7,8-tetrahydrofolate + L-serine [RHEA:15481]
